Peptidoglycan recycling in Pseudomonas putida

Class: Cell wall biogenesis. Proteins placed by automatic annotation (unreviewed entries).

Member: anhydro-N-acetylmuramic acid kinase (EC 2.7.1.170). Genes: anmK (KF715C_ch4580, A0A1L7N6F4)
  1,6-anhydro-N-acetyl-beta-muramate + ATP + H2O = N-acetyl-D-muramate 6-phosphate + ADP + H(+) [RHEA:24952]
Member: UDP-N-acetylmuramate L-alanyl-gamma-D-glutamyl-meso-2,6-diaminoheptanedioate ligase (EC 6.3.2.45). Genes: mpl (KF715C_ch6400, A0A1L7N6Y3)
  UDP-N-acetyl-alpha-D-muramate + L-alanyl-gamma-D-glutamyl-meso-2,6-diaminopimelate + ATP = UDP-N-acetyl-alpha-D-muramoyl-L-alanyl-gamma-D-glutamyl-meso-2,6-diaminopimelate + ADP + phosphate + H(+) [RHEA:29563]
Other members. Genes: nagZ (KF715C_ch17850, A0A1L7NA64)
